A KEGG organism pathway
Organism: Aeoliella fuhlenseeensis SH292
Genes are placed on KEGG's reference pathway by orthology. The organism may not use every step.
Only part of this genome's gene assignments is listed here.

## Genes
* atpA (SH292x_002450): F-type H+/Na+-transporting ATPase subunit alpha [K02111; EC 7.1.2.2, 7.2.2.1]
* atpC (SH292x_002453): F-type H+-transporting ATPase subunit epsilon [K02114]

This pathway is Photosynthesis - Aeoliella fuhlenseeensis SH292.
KEGG pathway aek00195
Class: Metabolism > Energy metabolism

## Modules complete in this genome
* F-type ATPase, prokaryotes and chloroplasts (M00157)
